Molybdopterin biosynthesis in Aspergillus steynii IBT 23096

Class: Cofactor biosynthesis. Proteins placed by automatic annotation (unreviewed entries).

Member: molybdopterin synthase (EC 2.8.1.12). Genes: cnxH (P170DRAFT_434292, A0A2I2GI63)
  2 [molybdopterin-synthase sulfur-carrier protein]-C-terminal-Gly-aminoethanethioate + cyclic pyranopterin phosphate + H2O = molybdopterin + 2 [molybdopterin-synthase sulfur-carrier protein]-C-terminal Gly-Gly + 2 H(+) [RHEA:26333]
Member: molybdopterin molybdotransferase (EC 2.10.1.1); molybdopterin adenylyltransferase (EC 2.7.7.75). Genes: P170DRAFT_455343 (A0A2I2GDR8)
  adenylyl-molybdopterin + molybdate = Mo-molybdopterin + AMP + H(+) [RHEA:35047]
  molybdopterin + ATP + H(+) = adenylyl-molybdopterin + diphosphate [RHEA:31331]
Member: molybdopterin-synthase adenylyltransferase (EC 2.7.7.80); molybdopterin synthase sulfurtransferase (EC 2.8.1.11). Genes: uba4 (P170DRAFT_464609, A0A2I2G854)
  [molybdopterin-synthase sulfur-carrier protein]-C-terminal Gly-Gly + ATP + H(+) = [molybdopterin-synthase sulfur-carrier protein]-C-terminal Gly-Gly-AMP + diphosphate [RHEA:43616]
  [molybdopterin-synthase sulfur-carrier protein]-C-terminal Gly-Gly-AMP + S-sulfanyl-L-cysteinyl-[cysteine desulfurase] + AH2 = [molybdopterin-synthase sulfur-carrier protein]-C-terminal-Gly-aminoethanethioate + L-cysteinyl-[cysteine desulfurase] + A + AMP + 2 H(+) [RHEA:48612]
Member: cyclic pyranopterin monophosphate synthase (EC 4.6.1.17); GTP 3',8-cyclase (EC 4.1.99.22). Genes: P170DRAFT_367866 (A0A2I2FVI7)
  (8S)-3',8-cyclo-7,8-dihydroguanosine 5'-triphosphate = cyclic pyranopterin phosphate + diphosphate [RHEA:49580]
  GTP + AH2 + S-adenosyl-L-methionine = (8S)-3',8-cyclo-7,8-dihydroguanosine 5'-triphosphate + 5'-deoxyadenosine + L-methionine + A + H(+) [RHEA:49576]
Other members. Genes: cnxG (P170DRAFT_443743, A0A2I2GFD3)
